A KEGG organism pathway
Organism: Rhodococcus aetherivorans (Prokaryotes > Bacteria > Actinomycetota > Rhodococcus)
Genes are placed on KEGG's reference pathway by orthology. The organism may not use every step.

Reactions
UDP-glucose => UDP-glucuronate. UDP-glucose + H2O + 2 NAD+ <=> UDP-glucuronate + 2 NADH + 2 H+ (R00286, EC 1.1.1.22). Catalysed by UDPglucose 6-dehydrogenase: AAT18_20985, AAT18_21000.
D-Glucuronolactone <=> D-Glucarate. D-Glucuronolactone + NAD+ + 2 H2O <=> D-Glucarate + NADH + H+ (R02957, EC 1.2.1.3). Catalysed by aldehyde dehydrogenase (NAD+): AAT18_05430, AAT18_05545, AAT18_09760, AAT18_14440, AAT18_22540, AAT18_24600, AAT18_24785.
2,5-Dioxopentanoate <=> 2-Oxoglutarate. 2,5-Dioxopentanoate + NADP+ + H2O <=> 2-Oxoglutarate + NADPH + H+ (R00264, EC 1.2.1.3). Catalysed by aldehyde dehydrogenase (NAD+): AAT18_05430, AAT18_05545, AAT18_09760, AAT18_14440, AAT18_22540, AAT18_24600, AAT18_24785.

This pathway is Ascorbate and aldarate metabolism - Rhodococcus aetherivorans.
KEGG pathway rav00053
Class: Metabolism > Carbohydrate metabolism
